Pentose phosphate pathway in Porphyrobacter neustonensis DSM 9434
Subsystem of EMBL GEMs Porphyrobacter neustonensis DSM 9434, a genome-scale metabolic model of Porphyrobacter neustonensis DSM 9434. It holds 12 reactions and 10 genes.
The model file names no subsystems; reactions are grouped by the subsystem or pathway that their identifiers have in BiGG, VMH, KEGG or MetaCyc, so a group may be only a fragment of its pathway.

reaction | equation | compartment | EC | gene rule | PMID
FBA3: Sedoheptulose 1,7-bisphosphate D-glyceraldehyde-3-phosphate-lyase | Sedoheptulose 1,7-bisphosphate ⇌ Dihydroxyacetone phosphate + D-Erythrose 4-phosphate | cytosol | 4.1.2.13 | WP_068351941.1 | -
TALA: Transaldolase | Glyceraldehyde 3-phosphate + Sedoheptulose 7-phosphate ⇌ D-Erythrose 4-phosphate + D-Fructose 6-phosphate | cytosol | 2.2.1.2 | WP_068353264.1 | -
TKT2: Transketolase | D-Erythrose 4-phosphate + D-Xylulose 5-phosphate ⇌ D-Fructose 6-phosphate + Glyceraldehyde 3-phosphate | cytosol | 2.2.1.1 | WP_068351931.1 | -
TKT1: Transketolase | Alpha-D-Ribose 5-phosphate + D-Xylulose 5-phosphate ⇌ Glyceraldehyde 3-phosphate + Sedoheptulose 7-phosphate | cytosol | 2.2.1.1 | WP_068351931.1 | -
G6PDH2r: Glucose 6-phosphate dehydrogenase | D-Glucose 6-phosphate + NADP+ ⇌ 6-phospho-D-glucono-1,5-lactone + H+ + NADPH | cytosol | 1.1.1.49 | WP_068350870.1 | -
PGL: 6-phosphogluconolactonase | 6-phospho-D-glucono-1,5-lactone + H2O → 6-Phospho-D-gluconate + H+ | cytosol | 3.1.1.31 | WP_068350738.1 | -
EDD: 6-phosphogluconate dehydratase | 6-Phospho-D-gluconate → 2-Dehydro-3-deoxy-D-gluconate 6-phosphate + H2O | cytosol | 4.2.1.12 | WP_068350869.1 | -
EDA: 2-dehydro-3-deoxy-phosphogluconate aldolase | 2-Dehydro-3-deoxy-D-gluconate 6-phosphate → Glyceraldehyde 3-phosphate + Pyruvate | cytosol | 4.1.2.55 | WP_068350868.1 | -
G6PI: Glucose 6 phosphate isomerase | D-Glucose 6-phosphate ⇌ Beta D glucose 6 phosphate | cytosol | 5.3.1.9 | WP_068351771.1 | -
G6PBDH: Beta-D-Glucose-6-phosphate NADP+ 1-oxoreductase | NADP+ + Beta D glucose 6 phosphate → 6-phospho-D-glucono-1,5-lactone + H+ + NADPH | cytosol | 1.1.1.49 | WP_068350870.1 | -
RPI: Ribose-5-phosphate isomerase | Alpha-D-Ribose 5-phosphate ⇌ D-Ribulose 5-phosphate | cytosol | 5.3.1.6 | WP_068352082.1 | -
RPE: Ribulose 5-phosphate 3-epimerase | D-Ribulose 5-phosphate ⇌ D-Xylulose 5-phosphate | cytosol | 5.1.3.1 | WP_068350310.1 | -